A KEGG organism pathway
Organism: Staphylococcus lugdunensis HKU09-01 (Prokaryotes > Bacteria > Bacilli > Staphylococcus)
Derived from the reference map by orthology, which does not show that the pathway is active here.

Reactions
* Acetoacetyl-CoA => Acetyl-CoA. 2 Acetyl-CoA <=> CoA + Acetoacetyl-CoA (R00238, EC 2.3.1.9). Catalysed by acetyl-CoA C-acetyltransferase: SLGD_00447, SLGD_01667.
* [Dihydrolipoyllysine-residue succinyltransferase] S-glutaryldihydrolipoyllysine => Glutaryl-CoA. Glutaryl-CoA + Enzyme N6-(dihydrolipoyl)lysine <=> CoA + [Dihydrolipoyllysine-residue succinyltransferase] S-glutaryldihydrolipoyllysine (R02571, EC 2.3.1.61). Catalysed by 2-oxoglutarate dehydrogenase E2 component (dihydrolipoamide succinyltransferase): SLGD_01506.
* Enzyme N6-(dihydrolipoyl)lysine => Enzyme N6-(lipoyl)lysine. Enzyme N6-(dihydrolipoyl)lysine + NAD+ <=> Enzyme N6-(lipoyl)lysine + NADH + H+ (R07618, EC 1.8.1.4). Catalysed by dihydrolipoyl dehydrogenase: SLGD_00229, SLGD_00513, SLGD_01397, SLGD_01779.
* D-Lysine <=> 6-Amino-2-oxohexanoate. D-Lysine + 2-Oxo acid <=> 6-Amino-2-oxohexanoate + D-Amino acid (R02851, EC 2.6.1.21). Catalysed by D-alanine transaminase: SLGD_01180.
* 4-Trimethylammoniobutanal => 4-Trimethylammoniobutanoate. 4-Trimethylammoniobutanal + NAD+ + H2O <=> 4-Trimethylammoniobutanoate + NADH + H+ (R03283, EC 1.2.1.3). Catalysed by aldehyde dehydrogenase (NAD+): SLGD_00479, SLGD_00902.

Name of this pathway: Lysine degradation - Staphylococcus lugdunensis HKU09-01
KEGG pathway slg00310
Class: Metabolism > Amino acid metabolism
